Organism: Ruegeria meonggei. Proteins placed by automatic annotation (unreviewed entries).

Sub-pathway: 2-hydroxy-3-oxobutyl phosphate from D-ribulose 5-phosphate
Step 1 of 1: 3,4-dihydroxy-2-butanone-4-phosphate synthase (EC 4.1.99.12). Genes: ribBA (RUM8411_01288, A0A1X6YUA6)
  D-ribulose 5-phosphate = (2S)-2-hydroxy-3-oxobutyl phosphate + formate + H(+) [RHEA:18457]

Sub-pathway: 5-amino-6-(D-ribitylamino)uracil from GTP
Step 1 of 4: GTP cyclohydrolase II (EC 3.5.4.25). Genes: ribA (RUM8411_02898, A0A1X6ZQX5)
  GTP + 4 H2O = 2,5-diamino-6-hydroxy-4-(5-phosphoribosylamino)-pyrimidine + formate + 2 phosphate + 3 H(+) [RHEA:23704]
Step 2 of 4: diaminohydroxyphosphoribosylaminopyrimidine deaminase (EC 3.5.4.26); 5-amino-6-(5-phosphoribosylamino)uracil reductase (EC 1.1.1.193). Genes: ribD (RUM8411_01293, A0A1X6YTQ6)
  2,5-diamino-6-hydroxy-4-(5-phosphoribosylamino)-pyrimidine + H2O + H(+) = 5-amino-6-(5-phospho-D-ribosylamino)uracil + NH4(+) [RHEA:21868]
  5-amino-6-(5-phospho-D-ribitylamino)uracil + NADP(+) = 5-amino-6-(5-phospho-D-ribosylamino)uracil + NADPH + H(+) [RHEA:17845]

Sub-pathway: riboflavin from 2-hydroxy-3-oxobutyl phosphate and 5-amino-6-(D-ribitylamino)uracil
Step 1 of 2: 6,7-dimethyl-8-ribityllumazine synthase (EC 2.5.1.78). Genes: ribH1 (RUM8411_01287, A0A1X6YW40), ribH2 (RUM8411_02069, A0A1X6Z9T0)
  (2S)-2-hydroxy-3-oxobutyl phosphate + 5-amino-6-(D-ribitylamino)uracil = 6,7-dimethyl-8-(1-D-ribityl)lumazine + phosphate + 2 H2O + H(+) [RHEA:26152]

Pathway: riboflavin biosynthesis (cofactor biosynthesis) in Ruegeria meonggei.
